# Folate biosynthesis - Xylophilus rhododendri
KEGG pathway xyk00790
Organism: Xylophilus rhododendri (Prokaryotes > Bacteria > Betaproteobacteria > Xylophilus)
Derived from the reference map by orthology, which does not show that the pathway is active here.
Class: Metabolism > Metabolism of cofactors and vitamins

## Tetrahydrofolate biosynthesis, GTP => THF (module M00126, complete in this genome)
1. GTP => Formamidopyrimidine nucleoside triphosphate. GTP + H2O <=> Formamidopyrimidine nucleoside triphosphate (R00428, EC 3.5.4.16). Catalysed by GTP cyclohydrolase IA: GT347_07385.
2. Formamidopyrimidine nucleoside triphosphate => 2,5-Diaminopyrimidine nucleoside triphosphate. Formamidopyrimidine nucleoside triphosphate + H2O <=> 2,5-Diaminopyrimidine nucleoside triphosphate + Formate (R05046, EC 3.5.4.16). Catalysed by GTP cyclohydrolase IA: GT347_07385.
3. 2,5-Diaminopyrimidine nucleoside triphosphate <=> 2,5-Diamino-6-(5'-triphosphoryl-3',4'-trihydroxy-2'-oxopentyl)-amino-4-oxopyrimidine (R05048, EC 3.5.4.16). Catalysed by GTP cyclohydrolase IA: GT347_07385.
4. 2,5-Diamino-6-(5'-triphosphoryl-3',4'-trihydroxy-2'-oxopentyl)-amino-4-oxopyrimidine => 7,8-Dihydroneopterin 3'-triphosphate. 7,8-Dihydroneopterin 3'-triphosphate + H2O <=> 2,5-Diamino-6-(5'-triphosphoryl-3',4'-trihydroxy-2'-oxopentyl)-amino-4-oxopyrimidine (R04639, EC 3.5.4.16). Catalysed by GTP cyclohydrolase IA: GT347_07385.
5. 7,8-Dihydroneopterin 3'-triphosphate => Dihydroneopterin phosphate. 7,8-Dihydroneopterin 3'-triphosphate + H2O <=> Dihydroneopterin phosphate + Diphosphate (R04638, EC 3.6.1.67). Catalysed by dihydroneopterin triphosphate diphosphatase: nudB (GT347_07410).
6. Dihydroneopterin phosphate => 7,8-Dihydroneopterin. Reaction R04621. No gene is listed for this step.
* Alternative to steps 5-6: 7,8-Dihydroneopterin 3'-triphosphate => 7,8-Dihydroneopterin. 7,8-Dihydroneopterin 3'-triphosphate + 3 H2O <=> 7,8-Dihydroneopterin + 3 Orthophosphate (R04620, EC 3.1.3.1). Catalysed by alkaline phosphatase D: GT347_04215, GT347_20655.
7. 7,8-Dihydroneopterin => 6-(Hydroxymethyl)-7,8-dihydropterin. 7,8-Dihydroneopterin <=> Glycolaldehyde + 6-(Hydroxymethyl)-7,8-dihydropterin (R03504, EC 4.1.2.25). Catalysed by 7,8-dihydroneopterin aldolase/epimerase/oxygenase: GT347_10580.
8. 6-(Hydroxymethyl)-7,8-dihydropterin => 6-Hydroxymethyl-7,8-dihydropterin diphosphate. ATP + 6-(Hydroxymethyl)-7,8-dihydropterin <=> AMP + 6-Hydroxymethyl-7,8-dihydropterin diphosphate (R03503, EC 2.7.6.3). Catalysed by 2-amino-4-hydroxy-6-hydroxymethyldihydropteridine diphosphokinase: folK (GT347_04805).
9. From the product of step 7: 6-(Hydroxymethyl)-7,8-dihydropterin => Dihydropteroate. 6-(Hydroxymethyl)-7,8-dihydropterin + 4-Aminobenzoate <=> Dihydropteroate + H2O (R03066, EC 2.5.1.15). Catalysed by dihydropteroate synthase: folP (GT347_02535).
10. From the product of step 8: 6-Hydroxymethyl-7,8-dihydropterin diphosphate => Dihydropteroate. 6-Hydroxymethyl-7,8-dihydropterin diphosphate + 4-Aminobenzoate <=> Diphosphate + Dihydropteroate (R03067, EC 2.5.1.15). Catalysed by dihydropteroate synthase: folP.
11. Dihydropteroate => Dihydrofolate. ATP + Dihydropteroate + L-Glutamate <=> ADP + Orthophosphate + Dihydrofolate (R02237, EC 6.3.2.12, 6.3.2.17). Catalysed by dihydrofolate synthase / folylpolyglutamate synthase: folC (GT347_08450).
12. Dihydrofolate <=> Tetrahydrofolate. Tetrahydrofolate + NAD+ <=> Dihydrofolate + NADH + H+ (R00936, EC 1.5.1.3). Catalysed by dihydrofolate reductase: GT347_19745. Alternatively: Tetrahydrofolate + NADP+ <=> Dihydrofolate + NADPH + H+ (R00939, EC 1.5.1.3). Catalysed by dihydrofolate reductase: GT347_19745.

## PreQ1 biosynthesis, GTP => 7-Aminomethyl-7-deazaguanine (module M00988, complete in this genome)
1. GTP => Formamidopyrimidine nucleoside triphosphate. Reaction R00428 (GT347_07385), as in step 1 of module M00126.
2. Formamidopyrimidine nucleoside triphosphate => 2,5-Diaminopyrimidine nucleoside triphosphate. Reaction R05046 (GT347_07385), as in step 2 of module M00126.
3. 2,5-Diaminopyrimidine nucleoside triphosphate => 2,5-Diamino-6-(5'-triphosphoryl-3',4'-trihydroxy-2'-oxopentyl)-amino-4-oxopyrimidine. Reaction R05048 (GT347_07385), as in step 3 of module M00126.
4. 2,5-Diamino-6-(5'-triphosphoryl-3',4'-trihydroxy-2'-oxopentyl)-amino-4-oxopyrimidine => 7,8-Dihydroneopterin 3'-triphosphate. Reaction R04639 (GT347_07385), as in step 4 of module M00126.
5. 7,8-Dihydroneopterin 3'-triphosphate => 6-Carboxy-5,6,7,8-tetrahydropterin. 7,8-Dihydroneopterin 3'-triphosphate + H2O <=> 6-Carboxy-5,6,7,8-tetrahydropterin + Acetaldehyde + Triphosphate (R09959, EC 4.1.2.50). Catalysed by 6-pyruvoyltetrahydropterin/6-carboxytetrahydropterin synthase: GT347_07560.
6. 6-Carboxy-5,6,7,8-tetrahydropterin => 7-Carboxy-7-carbaguanine. 6-Carboxy-5,6,7,8-tetrahydropterin <=> 7-Carboxy-7-carbaguanine + Ammonia (R10002, EC 4.3.99.3). Catalysed by 7-carboxy-7-deazaguanine synthase: queE (GT347_07565).
7. 7-Carboxy-7-carbaguanine => 7-Cyano-7-carbaguanine. 2 ATP + Ammonia + 7-Carboxy-7-carbaguanine <=> 2 AMP + 2 Diphosphate + 7-Cyano-7-carbaguanine (R09978, EC 6.3.4.20). Catalysed by 7-cyano-7-deazaguanine synthase: queC (GT347_07520).
8. 7-Cyano-7-carbaguanine => 7-Aminomethyl-7-carbaguanine. 7-Aminomethyl-7-carbaguanine + 2 NADP+ <=> 7-Cyano-7-carbaguanine + 2 NADPH + 2 H+ (R07605, EC 1.7.1.13). Catalysed by 7-cyano-7-deazaguanine reductase: queF (GT347_08650).

## Molybdenum cofactor biosynthesis, GTP => molybdenum cofactor (module M00880, partly present)
1. GTP => (8S)-3',8-Cyclo-7,8-dihydroguanosine 5'-triphosphate. GTP + S-Adenosyl-L-methionine + Reduced acceptor <=> (8S)-3',8-Cyclo-7,8-dihydroguanosine 5'-triphosphate + 5'-Deoxyadenosine + L-Methionine + Acceptor (R09394, EC 4.1.99.22). Catalysed by GTP 3',8-cyclase: moaA (GT347_02260).
2. (8S)-3',8-Cyclo-7,8-dihydroguanosine 5'-triphosphate => Precursor Z. Reaction R11372. No gene is listed for this step.
3. Precursor Z => Molybdopterin. Precursor Z + 2 Thiocarboxy-[sulfur-carrier protein] <=> Molybdopterin + 2 Sulfur-carrier protein (R09395, EC 2.8.1.12). Catalysed by molybdopterin synthase catalytic subunit: GT347_23850.
4. Molybdopterin => Adenylated molybdopterin. ATP + Molybdopterin <=> Diphosphate + Adenylated molybdopterin (R09726, EC 2.7.7.75). Catalysed by molybdopterin adenylyltransferase: GT347_25960.
5. Adenylated molybdopterin => Molybdoenzyme molybdenum cofactor. Adenylated molybdopterin + Molybdate <=> Molybdoenzyme molybdenum cofactor + AMP + H2O (R09735, EC 2.10.1.1). Catalysed by molybdopterin molybdotransferase: GT347_23840.

## Further reactions
* GTP => 2,5-Diamino-6-(5-phospho-D-ribosylamino)pyrimidin-4(3H)-one. GTP + 4 H2O <=> Formate + 2,5-Diamino-6-(5-phospho-D-ribosylamino)pyrimidin-4(3H)-one + 2 Orthophosphate (R00425, EC 3.5.4.25). Catalysed by 3,4-dihydroxy 2-butanone 4-phosphate synthase / GTP cyclohydrolase II: ribB (GT347_00640).
* 7,8-Dihydroneopterin 3'-triphosphate => 6-Pyruvoyltetrahydropterin. 7,8-Dihydroneopterin 3'-triphosphate <=> 6-Pyruvoyltetrahydropterin + Triphosphate (R04286, EC 4.2.3.12). Catalysed by 6-pyruvoyltetrahydropterin/6-carboxytetrahydropterin synthase: GT347_07560.
* 7,8-Dihydroneopterin => 7,8-Dihydroxanthopterin. 7,8-Dihydroneopterin + Oxygen <=> 7,8-Dihydroxanthopterin + Formate + Glycolaldehyde (R11037, EC 1.13.11.81). Catalysed by 7,8-dihydroneopterin aldolase/epimerase/oxygenase: GT347_10580.
* 7,8-Dihydroneopterin <=> 7,8-Dihydromonapterin (R11073, EC 5.1.99.8). Catalysed by 7,8-dihydroneopterin aldolase/epimerase/oxygenase: GT347_10580.
* Dihydrofolate <=> Folate. Dihydrofolate + NAD+ <=> Folate + NADH + H+ (R02235, EC 1.5.1.3). Catalysed by dihydrofolate reductase: GT347_19745.
* Folate => Tetrahydrofolate. Tetrahydrofolate + 2 NAD+ <=> Folate + 2 NADH + 2 H+ (R00937, EC 1.5.1.3). Catalysed by dihydrofolate reductase: GT347_19745.
* Tetrahydrofolate <=> THF-L-glutamate. ATP + Tetrahydrofolate + L-Glutamate <=> ADP + Orthophosphate + THF-L-glutamate (R00942, EC 6.3.2.17). Catalysed by dihydrofolate synthase / folylpolyglutamate synthase: folC.
* Folate => Tetrahydrofolate. Tetrahydrofolate + 2 NADP+ <=> Folate + 2 NADPH + 2 H+ (R00940, EC 1.5.1.3). Catalysed by dihydrofolate reductase: GT347_19745.
* Dihydrofolate <=> Folate. Dihydrofolate + NADP+ <=> Folate + NADPH + H+ (R02236, EC 1.5.1.3). Catalysed by dihydrofolate reductase: GT347_19745.
* Tetrahydrobiopterin => 4a-Hydroxytetrahydrobiopterin. L-Phenylalanine + Tetrahydrobiopterin + Oxygen <=> L-Tyrosine + 4a-Hydroxytetrahydrobiopterin (R07211, EC 1.14.16.1). Catalysed by phenylalanine-4-hydroxylase: GT347_22255.
* 4a-Hydroxytetrahydrobiopterin => Dihydrobiopterin. 4a-Hydroxytetrahydrobiopterin <=> Dihydrobiopterin + H2O (R04734, EC 4.2.1.96). Catalysed by 4a-hydroxytetrahydrobiopterin dehydratase: GT347_21330.
* 7,8-Dihydrobiopterin => Tetrahydrobiopterin. Tetrahydrobiopterin + NADP+ <=> 7,8-Dihydrobiopterin + NADPH + H+ (R11765, EC 1.5.1.3). Catalysed by dihydrofolate reductase: GT347_19745.
* Molybdoenzyme molybdenum cofactor => Guanylyl molybdenum cofactor. Molybdoenzyme molybdenum cofactor + GTP <=> Guanylyl molybdenum cofactor + Diphosphate (R11581, EC 2.7.7.77). Catalysed by molybdenum cofactor guanylyltransferase: mobA (GT347_02265).
* Molybdoenzyme molybdenum cofactor => Cytidylyl molybdenum cofactor. Molybdoenzyme molybdenum cofactor + CTP <=> Cytidylyl molybdenum cofactor + Diphosphate (R11582, EC 2.7.7.76). Catalysed by molybdenum cofactor cytidylyltransferase: GT347_03655.
* Chorismate => 4-Amino-4-deoxychorismate. Chorismate + L-Glutamine <=> 4-Amino-4-deoxychorismate + L-Glutamate (R01716, EC 2.6.1.85). Catalysed by para-aminobenzoate synthetase / 4-amino-4-deoxychorismate lyase: pabB (GT347_14335).
* 4-Amino-4-deoxychorismate => 4-Aminobenzoate. 4-Amino-4-deoxychorismate <=> 4-Aminobenzoate + Pyruvate (R05553, EC 4.1.3.38). Catalysed by para-aminobenzoate synthetase / 4-amino-4-deoxychorismate lyase: pabB.
* THF-polyglutamate <=> THF-polyglutamate. ATP + THF-polyglutamate(n) + L-Glutamate <=> ADP + Orthophosphate + THF-polyglutamate(n+1) (R04241, EC 6.3.2.17). Catalysed by dihydrofolate synthase / folylpolyglutamate synthase: folC.

## Modules complete in this genome
* Tetrahydrofolate biosynthesis, GTP => THF (M00126)
* PreQ1 biosynthesis, GTP => 7-Aminomethyl-7-deazaguanine (M00988)
